L-histidine degradation into L-glutamate in Balaenoptera acutorostrata

Class: Amino-acid degradation. Proteins placed by automatic annotation (unreviewed entries).

Sub-pathway: N-formimidoyl-L-glutamate from L-histidine
Step 1 of 3: histidine ammonia-lyase (EC 4.3.1.3). Genes: HAL (A0A383YSS4)
  L-histidine = trans-urocanate + NH4(+) [RHEA:21232]
Step 3 of 3: imidazolonepropionase (EC 3.5.2.7). Genes: AMDHD1 (A0A383YSV9)
  4-imidazolone-5-propanoate + H2O = N-formimidoyl-L-glutamate [RHEA:23660]

Not placed at a step:
Other members. Genes: FTCD (A0A383ZBU4)
